DUMP biosynthesis in Metapseudomonas lalkuanensis

Class: Pyrimidine metabolism. Proteins placed by automatic annotation (unreviewed entries).

Sub-pathway: dUMP from dCTP (dUTP route)
Step 1 of 2: dCTP deaminase (EC 3.5.4.13). Genes: dcd (FXN65_06990, A0A5J6QJ52)
  dCTP + H2O + H(+) = dUTP + NH4(+) [RHEA:22680]
Step 2 of 2: dUTP diphosphatase (EC 3.6.1.23). Genes: dut (FXN65_27160, A0A5J6QUY8)
  dUTP + H2O = dUMP + diphosphate + H(+) [RHEA:10248]
